L-lysine biosynthesis via DAP pathway in Ktedonobacter racemifer DSM 44963

Class: Amino-acid biosynthesis. Proteins placed by automatic annotation (unreviewed entries).

Sub-pathway: (S)-tetrahydrodipicolinate from L-aspartate
Step 1 of 4: aspartate kinase (EC 2.7.2.4). Genes: Krac_8301 (D6TMI3), Krac_1142 (D6U6B9)
  L-aspartate + ATP = 4-phospho-L-aspartate + ADP [RHEA:23776]

Sub-pathway: L-lysine from DL-2,6-diaminopimelate
Step 1 of 1: diaminopimelate decarboxylase (EC 4.1.1.20). Genes: lysA (Krac_7640, D6TKP6), lysA (Krac_8681, D6TNL9)
  meso-2,6-diaminopimelate + H(+) = L-lysine + CO2 [RHEA:15101]
